# Fructose and mannose metabolism - Flagellimonas rhodophyticola
KEGG pathway frh00051
Organism: Flagellimonas rhodophyticola (Prokaryotes > Bacteria > Bacteroidota > Flagellimonas)
Projected from a reference pathway through KEGG orthologs, so not all of it need apply to this organism.
Only part of this genome's gene assignments is listed here.
Class: Metabolism > Carbohydrate metabolism

## Reactions
GDP-mannose => GDP-4-dehydro-6-deoxy-D-mannose. GDP-mannose <=> GDP-4-dehydro-6-deoxy-D-mannose + H2O (R00888, EC 4.2.1.47). Catalysed by GDPmannose 4,6-dehydratase: gmd (ACOKFG_10190).
D-Fructose 6-phosphate => D-Fructose 1,6-bisphosphate. ATP + D-Fructose 6-phosphate <=> ADP + D-Fructose 1,6-bisphosphate (R00756, EC 2.7.1.11). Catalysed by 6-phosphofructokinase 1: pfkA (ACOKFG_10040).
D-Glyceraldehyde 3-phosphate <=> Glycerone phosphate (R01015, EC 5.3.1.1). Catalysed by triosephosphate isomerase (TIM): tpiA (ACOKFG_15215).
